A KEGG organism pathway
Organism: Symbiopectobacterium purcellii (Prokaryotes > Bacteria > Enterobacteria > Symbiopectobacterium)
Projected from a reference pathway through KEGG orthologs, so not all of it need apply to this organism.

Reactions:
  3-Hydroxyanthranilate => Cinnavalininate. 2 3-Hydroxyanthranilate + 4 Oxygen <=> Cinnavalininate + 2 Superoxide + 2 Hydrogen peroxide + 2 H+ (R02670, EC 1.11.1.6). Catalysed by catalase: katE (K6K13_19375).
  2-Oxoadipate => Glutaryl-CoA. 2-Oxoadipate + CoA + NAD+ <=> Glutaryl-CoA + CO2 + NADH + H+ (R01933, EC 1.2.1.-). Catalysed by dihydrolipoyl dehydrogenase: lpdA (K6K13_17795); 2-oxoglutarate dehydrogenase E2 component (dihydrolipoamide succinyltransferase): odhB (K6K13_06435).
  Crotonoyl-CoA => (S)-3-Hydroxybutanoyl-CoA. (S)-3-Hydroxybutanoyl-CoA <=> Crotonoyl-CoA + H2O (R03026, EC 4.2.1.17). Catalysed by 3-hydroxyacyl-CoA dehydrogenase / enoyl-CoA hydratase / 3-hydroxybutyryl-CoA epimerase / enoyl-CoA isomerase: fadB (K6K13_04795).
  (S)-3-Hydroxybutanoyl-CoA => Acetoacetyl-CoA. (S)-3-Hydroxybutanoyl-CoA + NAD+ <=> Acetoacetyl-CoA + NADH + H+ (R01975, EC 1.1.1.35). Catalysed by 3-hydroxyacyl-CoA dehydrogenase / enoyl-CoA hydratase / 3-hydroxybutyryl-CoA epimerase / enoyl-CoA isomerase: fadB.
  Acetoacetyl-CoA => Acetyl-CoA. 2 Acetyl-CoA <=> CoA + Acetoacetyl-CoA (R00238, EC 2.3.1.9). Catalysed by acetyl-CoA C-acetyltransferase: K6K13_16590, K6K13_06040.

Name of this pathway: Tryptophan metabolism - Symbiopectobacterium purcellii
KEGG pathway sym00380
Class: Metabolism > Amino acid metabolism
